Pathway: Valine, leucine and isoleucine biosynthesis - Stratiformator vulcanicus
KEGG pathway svp00290
Organism: Stratiformator vulcanicus (Prokaryotes > Bacteria > Planctomycetota > Stratiformator)
Derived from the reference map by orthology, which does not show that the pathway is active here.
Only part of this genome's gene assignments is listed here.
Class: Metabolism > Amino acid metabolism

[Valine/isoleucine biosynthesis, pyruvate => valine / 2-oxobutanoate => isoleucine (module M00019, complete in this genome)]
(1) Pyruvate => (S)-2-Acetolactate. (S)-2-Acetolactate + CO2 <=> 2 Pyruvate (R00226, EC 2.2.1.6). Catalysed by acetolactate synthase I/II/III large subunit: ilvB (Pan189_42390); acetolactate synthase I/III small subunit: ilvH (Pan189_23500).
(2) (S)-2-Acetolactate <=> 3-Hydroxy-3-methyl-2-oxobutanoic acid (R05071, EC 1.1.1.86). Catalysed by ketol-acid reductoisomerase: ilvC (Pan189_23490).
(3) 3-Hydroxy-3-methyl-2-oxobutanoic acid <=> (R)-2,3-Dihydroxy-3-methylbutanoate. (R)-2,3-Dihydroxy-3-methylbutanoate + NADP+ <=> 3-Hydroxy-3-methyl-2-oxobutanoic acid + NADPH + H+ (R04440, EC 1.1.1.86). Catalysed by ketol-acid reductoisomerase: ilvC.
  Alternative to steps 2-3: (S)-2-Acetolactate => (R)-2,3-Dihydroxy-3-methylbutanoate. (R)-2,3-Dihydroxy-3-methylbutanoate + NADP+ <=> (S)-2-Acetolactate + NADPH + H+ (R04439, EC 1.1.1.86). Catalysed by ketol-acid reductoisomerase: ilvC.
(4) (R)-2,3-Dihydroxy-3-methylbutanoate => 3-Methyl-2-oxobutanoic acid. (R)-2,3-Dihydroxy-3-methylbutanoate <=> 3-Methyl-2-oxobutanoic acid + H2O (R04441, EC 4.2.1.9). Catalysed by dihydroxy-acid dehydratase: ilvD_1 (Pan189_06240), ilvD_2 (Pan189_34260).
(5) 3-Methyl-2-oxobutanoic acid => L-Valine. L-Valine + 2-Oxoglutarate <=> 3-Methyl-2-oxobutanoic acid + L-Glutamate (R01214, EC 2.6.1.42). Catalysed by branched-chain amino acid aminotransferase: ilvE_1 (Pan189_16560), ilvE_2 (Pan189_25650).
(6) New starting compound: 2-Oxobutanoate => (S)-2-Aceto-2-hydroxybutanoate. Pyruvate + 2-Oxobutanoate <=> (S)-2-Aceto-2-hydroxybutanoate + CO2 (R08648, EC 2.2.1.6). Catalysed by acetolactate synthase I/II/III large subunit: ilvB; acetolactate synthase I/III small subunit: ilvH.
(7) (S)-2-Aceto-2-hydroxybutanoate <=> (R)-3-Hydroxy-3-methyl-2-oxopentanoate (R05069, EC 1.1.1.86). Catalysed by ketol-acid reductoisomerase: ilvC.
(8) (R)-3-Hydroxy-3-methyl-2-oxopentanoate <=> (R)-2,3-Dihydroxy-3-methylpentanoate. (R)-2,3-Dihydroxy-3-methylpentanoate + NADP+ <=> (R)-3-Hydroxy-3-methyl-2-oxopentanoate + NADPH + H+ (R05068, EC 1.1.1.86). Catalysed by ketol-acid reductoisomerase: ilvC.
(9) (R)-2,3-Dihydroxy-3-methylpentanoate => (S)-3-Methyl-2-oxopentanoic acid. (R)-2,3-Dihydroxy-3-methylpentanoate <=> (S)-3-Methyl-2-oxopentanoic acid + H2O (R05070, EC 4.2.1.9). Catalysed by dihydroxy-acid dehydratase: ilvD_1, ilvD_2.
(10) (S)-3-Methyl-2-oxopentanoic acid => L-Isoleucine. L-Isoleucine + 2-Oxoglutarate <=> (S)-3-Methyl-2-oxopentanoic acid + L-Glutamate (R02199, EC 2.6.1.42). Catalysed by branched-chain amino acid aminotransferase: ilvE_1, ilvE_2.

[Leucine biosynthesis, 2-oxoisovalerate => 2-oxoisocaproate (module M00432, complete in this genome)]
(1) 3-Methyl-2-oxobutanoic acid + Acetyl-CoA => alpha-Isopropylmalate. alpha-Isopropylmalate + CoA <=> Acetyl-CoA + 3-Methyl-2-oxobutanoic acid + H2O (R01213, EC 2.3.3.13). Catalysed by 2-isopropylmalate synthase: leuA_1 (Pan189_01650), leuA_2 (Pan189_10810), leuA_3 (Pan189_38830).
(2) alpha-Isopropylmalate <=> (2R,3S)-3-Isopropylmalate. alpha-Isopropylmalate <=> 2-Isopropylmaleate + H2O (R03968, EC 4.2.1.33). Catalysed by 3-isopropylmalate/(R)-2-methylmalate dehydratase large subunit: leuC (Pan189_17350); 3-isopropylmalate/(R)-2-methylmalate dehydratase small subunit: leuD1 (Pan189_17370). Then: (2R,3S)-3-Isopropylmalate <=> 2-Isopropylmaleate + H2O (R04001, EC 4.2.1.33). Catalysed by 3-isopropylmalate/(R)-2-methylmalate dehydratase large subunit: leuC; 3-isopropylmalate/(R)-2-methylmalate dehydratase small subunit: leuD1.
(3) (2R,3S)-3-Isopropylmalate => 4-Methyl-2-oxopentanoate. (2R,3S)-3-Isopropylmalate + NAD+ <=> (2S)-2-Isopropyl-3-oxosuccinate + NADH + H+ (R04426, EC 1.1.1.85). Catalysed by 3-isopropylmalate dehydrogenase: leuB (Pan189_22660). Then: 4-Methyl-2-oxopentanoate + CO2 <=> (2S)-2-Isopropyl-3-oxosuccinate (R01652). Non-enzymatic.

[Isoleucine biosynthesis, pyruvate => 2-oxobutanoate (module M00535, partly present)]
(1) Pyruvate => (R)-2-Methylmalate. Reaction R07399.
(2) (R)-2-Methylmalate => 2-Methylmaleate. (R)-2-Methylmalate <=> 2-Methylmaleate + H2O (R03896, EC 4.2.1.35). Catalysed by 3-isopropylmalate/(R)-2-methylmalate dehydratase large subunit: leuC; 3-isopropylmalate/(R)-2-methylmalate dehydratase small subunit: leuD1.
(3) 2-Methylmaleate => D-erythro-3-Methylmalate. 2-Methylmaleate + H2O <=> D-erythro-3-Methylmalate (R03898, EC 4.2.1.35). Catalysed by 3-isopropylmalate/(R)-2-methylmalate dehydratase large subunit: leuC; 3-isopropylmalate/(R)-2-methylmalate dehydratase small subunit: leuD1.
(4) D-erythro-3-Methylmalate => 2-Oxobutanoate. 2-Oxobutanoate + CO2 + NADH + H+ <=> D-erythro-3-Methylmalate + NAD+ (R00994, EC 1.1.1.85). Catalysed by 3-isopropylmalate dehydrogenase: leuB.

[Further reactions]
  L-Leucine <=> 4-Methyl-2-oxopentanoate. L-Leucine + 2-Oxoglutarate <=> 4-Methyl-2-oxopentanoate + L-Glutamate (R01090, EC 2.6.1.42). Catalysed by branched-chain amino acid aminotransferase: ilvE_1, ilvE_2.

[Modules complete in this genome]
  Valine/isoleucine biosynthesis, pyruvate => valine / 2-oxobutanoate => isoleucine (M00019)
  Leucine biosynthesis, 2-oxoisovalerate => 2-oxoisocaproate (M00432)
